EMBL GEMs Nitrococcus mobilis Nb 231: Nucleotide Salvage Pathway
Organism: Nitrococcus mobilis Nb 231
81 reactions and 46 genes.
The model file names no subsystems; reactions are grouped by the subsystem or pathway that their identifiers have in BiGG, VMH, KEGG or MetaCyc, so a group may be only a fragment of its pathway.

reaction | equation | compartment | EC | gene rule | PMID
ADK1: Adenylate kinase | AMP + ATP <-> 2 ADP | cytosol | 2.7.4.3 | WP_004998834.1 | -
ADK3: Adentylate kinase (GTP) | AMP + GTP <-> ADP + GDP | cytosol | 2.7.4.4 | WP_004998834.1 | -
ADNCYC: Adenylate cyclase | ATP -> CAMP + Diphosphate | cytosol | 4.6.1.1 | WP_005002203.1 | -
PDE1: 3',5'-cyclic-nucleotide phosphodiesterase | CAMP + H2O -> AMP + H+ | cytosol | 3.1.4.53 | WP_084766205.1 | -
AMPN: AMP nucleosidase | AMP + H2O -> Adenine + Alpha-D-Ribose 5-phosphate | cytosol | 3.2.2.4 | WP_005001231.1 | -
PUNP1: Purine-nucleoside phosphorylase (Adenosine) | Adenosine + Phosphate <-> Adenine + Alpha-D-Ribose 1-phosphate | cytosol | 2.4.2.1 | - | -
PUNP2: Purine-nucleoside phosphorylase (Deoxyadenosine) | Deoxyadenosine + Phosphate <-> 2-Deoxy-D-ribose 1-phosphate + Adenine | cytosol | 2.4.2.1 | - | -
DURIPP: Deoxyuridine phosphorylase | Deoxyuridine + Phosphate <-> 2-Deoxy-D-ribose 1-phosphate + Uracil | cytosol | 2.4.2.4 | - | -
PUNP4: Purine-nucleoside phosphorylase (Deoxyguanosine) | Deoxyguanosine + Phosphate <-> 2-Deoxy-D-ribose 1-phosphate + Guanine | cytosol | 2.4.2.4 | - | -
PUNP6: Purine-nucleoside phosphorylase (Deoxyinosine) | Deoxyinosine + Phosphate <-> 2-Deoxy-D-ribose 1-phosphate + Hypoxanthine | cytosol | 2.4.2.4 | - | -
HXPRT: Hypoxanthine phosphoribosyltransferase (Hypoxanthine) | Hypoxanthine + 5-Phospho-alpha-D-ribose 1-diphosphate -> IMP + Diphosphate | cytosol | 2.4.2.8 | WP_005000984.1 | -
NTD11: 5'-nucleotidase (IMP) | H2O + IMP -> Inosine + Phosphate | cytosol | 3.1.3.5 | WP_004999153.1 | -
INSK: Insosine kinase | ATP + Inosine -> ADP + H+ + IMP | cytosol | 2.7.1.73 | - | -
PUNP5: Purine-nucleoside phosphorylase (Inosine) | Inosine + Phosphate <-> Hypoxanthine + Alpha-D-Ribose 1-phosphate | cytosol | 2.4.2.15 | - | -
PUNP3: Purine-nucleoside phosphorylase (Guanosine) | Guanosine + Phosphate <-> Guanine + Alpha-D-Ribose 1-phosphate | cytosol | 2.4.2.15 | - | -
GUAPRT: Guanine phosphoribosyltransferase | Guanine + 5-Phospho-alpha-D-ribose 1-diphosphate -> GMP + Diphosphate | cytosol | 2.4.2.8 | WP_005000984.1 | -
GK1: Guanylate kinase (GMP:ATP) | ATP + GMP <-> ADP + GDP | cytosol | 2.7.4.8 | WP_040661928.1 | -
NTD9: 5'-nucleotidase (GMP) | GMP + H2O -> Guanosine + Phosphate | cytosol | 3.1.3.5 | WP_004999153.1 | -
PYNP2r: Pyrimidine-nucleoside phosphorylase (uracil) | Phosphate + Uridine <-> Alpha-D-Ribose 1-phosphate + Uracil | cytosol | 2.4.2.3 | - | -
UPPRT: Uracil phosphoribosyltransferase | 5-Phospho-alpha-D-ribose 1-diphosphate + Uracil -> Diphosphate + UMP | cytosol | 2.4.2.9 | WP_005003407.1 | -
NTD2: 5'-nucleotidase (UMP) | H2O + UMP -> Phosphate + Uridine | cytosol | 3.1.3.5 | WP_004999153.1 or WP_004999245.1 | -
UMPK: UMP kinase | ATP + UMP <-> ADP + UDP | cytosol | 2.7.4.4 | WP_004998455.1 or WP_004999121.1 or WP_005004627.1 | -
AP4AS: Ap4A synthetase | 2 ATP + H+ -> P1,P4-Bis(5'-adenosyl) tetraphosphate + Diphosphate | cytosol | 2.7.7 | WP_004998556.1 | -
AP4AH: Ap4A hydrolase | P1,P4-Bis(5'-adenosyl) tetraphosphate + H2O -> 2 ADP + 2 H+ | cytosol | 3.6.1.41 | WP_005004429.1 | -
ATPHs: ATP amine hydrolysis (spontaneous) | ATP + H+ + H2O -> ITP + Ammonium | cytosol | 3.5.4.18 | none (spontaneous) | -
ADK4: Adentylate kinase (ITP) | AMP + ITP <-> ADP + IDP | cytosol | - | WP_004998834.1 | -
NTPP9: Nucleoside triphosphate pyrophosphorylase (itp) | H2O + ITP -> H+ + IMP + Diphosphate | cytosol | 3.6.1.8 | WP_005000555.1 | -
CSND: Cytosine deaminase | Cytosine + H+ + H2O -> Ammonium + Uracil | cytosol | 3.5.4.1 | WP_004998716.1 | -
CYTK1: Cytidylate kinase (CMP) | ATP + CMP <-> ADP + CDP | cytosol | 2.7.4.25 | WP_005004627.1 | -
NDPK3: Nucleoside-diphosphate kinase (ATP:CDP) | ATP + CDP <-> ADP + CTP | cytosol | 2.7.4.6 | WP_004998834.1 or WP_040661500.1 | -
NTPP4: Nucleoside triphosphate pyrophosphorylase (ctp) | CTP + H2O -> CMP + H+ + Diphosphate | cytosol | 3.6.1.8 | WP_005001007.1 or WP_050756043.1 | -
RNTR3: Ribonucleoside triphosphate reductase  CTP | CTP + Reduced thioredoxin -> DCTP + H2O + Oxidized thioredoxin | cytosol | 1.17.4.2 | WP_005002608.1 | -
DCTPD: DCTP deaminase | DCTP + H+ + H2O -> DUTP + Ammonium | cytosol | 3.5.4.13 | WP_005001512.1 | -
DUTPDP: DUTP diphosphatase | DUTP + H2O -> DUMP + H+ + Diphosphate | cytosol | 3.6.1.23 | WP_005000017.1 or WP_005002585.1 | -
NTD1: 5'-nucleotidase (dUMP) | DUMP + H2O -> Deoxyuridine + Phosphate | cytosol | 3.1.3.89 | WP_004999153.1 or WP_004999245.1 | -
DURIK1: Deoxyuridine kinase (ATP:Deoxyuridine) | ATP + Deoxyuridine -> ADP + DUMP + H+ | cytosol | 2.7.1.21 | WP_005002683.1 | -
TMDS: Thymidylate synthase | DUMP + 5,10-Methylenetetrahydrofolate -> 7,8-Dihydrofolate + DTMP | cytosol | 2.1.1.45 | WP_005003347.1 | -
DTMPK: DTMP kinase | ATP + DTMP <-> ADP + DTDP | cytosol | 2.7.4.9 | WP_005005034.1 | -
NDPK4: Nucleoside-diphosphate kinase (ATP:dTDP) | ATP + DTDP <-> ADP + DTTP | cytosol | 2.7.4.6 | WP_004998834.1 or WP_040661500.1 | -
NTPP7: Nucleoside triphosphate pyrophosphorylase (dttp) | DTTP + H2O -> DTMP + H+ + Diphosphate | cytosol | 3.6.1.19 | WP_005000017.1 or WP_005001007.1 | -
NTD5: 5'-nucleotidase (dTMP) | DTMP + H2O -> Phosphate + Thymidine | cytosol | 3.1.3.89 | WP_004999153.1 or WP_004999245.1 | -
TMDK1: Thymidine kinase (ATP:thymidine) | ATP + Thymidine -> ADP + DTMP + H+ | cytosol | 2.7.1.21 | WP_005002683.1 | -
URIDK2r: Uridylate kinase (dUMP) | ATP + DUMP <-> ADP + DUDP | cytosol | 2.7.4.9 | WP_004998455.1 | -
NDPK6: Nucleoside-diphosphate kinase (ATP:dUDP) | ATP + DUDP <-> ADP + DUTP | cytosol | 2.7.4.6 | WP_004998834.1 or WP_040661500.1 | -
NDPK7: Nucleoside-diphosphate kinase (ATP:dCDP) | ATP + DCDP <-> ADP + DCTP | cytosol | 2.7.4.6 | WP_004998834.1 or WP_040661500.1 | -
NTPP3: Nucleoside triphosphate pyrophosphorylase (dctp) | DCTP + H2O -> DCMP + H+ + Diphosphate | cytosol | 3.6.1.65 | WP_005000017.1 or WP_005001007.1 or WP_050756043.1 | -
CYTK2: Cytidylate kinase (dCMP) | ATP + DCMP <-> ADP + DCDP | cytosol | 2.7.4.25 | WP_005004627.1 | -
NTD3: 5'-nucleotidase (dCMP) | DCMP + H2O -> Deoxycytidine + Phosphate | cytosol | 3.1.3.89 | WP_004999153.1 | -
RNDR3: Ribonucleoside-diphosphate reductase (CDP) | CDP + Reduced thioredoxin -> DCDP + H2O + Oxidized thioredoxin | cytosol | 1.17.4.1 | WP_005003332.1 or WP_084766388.1 or (WP_004999671.1 and WP_084766217.1) | -
DGUNC: Diguanylate cyclase | 2 GTP -> 2 Diphosphate + Cyclic diguanosine monophosphate | cytosol | - | WP_004998861.1 or WP_005000153.1 or WP_005000406.1 or WP_005000689.1 or WP_005002220.1 or WP_005002417.1 or WP_005003937.1 or WP_050756052.1 or WP_084766293.1 or WP_084766331.1 | -
GTPHs: GTP amine hydrolysis (spontaneous) | GTP + H+ + H2O -> Ammonium + XTP | cytosol | - | none (spontaneous) | -
NTPP11: Nucleoside triphosphate pyrophosphorylase (xtp) | H2O + XTP -> H+ + Diphosphate + Xanthosine 5'-phosphate | cytosol | 3.6.1.66 | WP_005000555.1 | -
NTD10: 5'-nucleotidase (XMP) | H2O + Xanthosine 5'-phosphate -> Phosphate + Xanthosine | cytosol | 3.1.3.5 | WP_004999153.1 | -
LDGUNPD: Linear diguanylate phosphodiesterase | H2O + 5-Phosphoguanylyl(3->5)guanosine -> 2 GMP + H+ | cytosol | - | - | -
MSAR: Malonic semialdehyde reductase | H+ + Malonate semialdehyde + NADPH -> 3-Hydroxypropanoate + NADP+ | cytosol | 1.1.1.298 | WP_040661570.1 | -
NDPK1: Nucleoside-diphosphate kinase (ATP:GDP) | ATP + GDP <-> ADP + GTP | cytosol | 2.7.4.6 | WP_004998834.1 or WP_040661500.1 | -
NDPK2: Nucleoside-diphosphate kinase (ATP:UDP) | ATP + UDP <-> ADP + UTP | cytosol | 2.7.4.6 | WP_004998834.1 or WP_040661500.1 | -
NTPP8: Nucleoside triphosphate pyrophosphorylase (utp) | H2O + UTP -> H+ + Diphosphate + UMP | cytosol | 3.6.1.8 | WP_005001007.1 | -
RNTR4: Ribonucleoside triphosphate reductase  UTP | Reduced thioredoxin + UTP -> DUTP + H2O + Oxidized thioredoxin | cytosol | 1.17.4.2 | WP_005002608.1 | -
NNATr: Nicotinate-nucleotide adenylyltransferase | ATP + H+ + Nicotinate D-ribonucleotide <-> Deamino-NAD+ + Diphosphate | cytosol | 2.7.7.18 | WP_005000494.1 | -
NTD12: 5'-nucleotidase (dIMP) | DIMP + H2O -> Deoxyinosine + Phosphate | cytosol | - | WP_004999153.1 | -
NTD4: 5'-nucleotidase (CMP) | CMP + H2O -> Cytidine + Phosphate | cytosol | 3.1.3.91 | WP_004999153.1 | -
NTD7: 5'-nucleotidase (AMP) | AMP + H2O -> Adenosine + Phosphate | cytosol | 3.1.3.5 | WP_004999153.1 | -
ADA: Adenosine deaminase | Adenosine + H+ + H2O -> Inosine + Ammonium | cytosol | 3.5.4.4 | WP_005001227.1 | -
ADNK1: Adenosine kinase | Adenosine + ATP -> ADP + AMP + H+ | cytosol | 2.7.1.74 | WP_004998834.1 or WP_005003389.1 | -
NTPP2: Nucleoside triphosphate pyrophosphorylase (gtp) | GTP + H2O -> GMP + H+ + Diphosphate | cytosol | 3.6.1.8 | WP_005000397.1 or WP_005001007.1 | -
NTPP6: Nucleoside triphosphate pyrophosphorylase (atp) | ATP + H2O -> AMP + H+ + Diphosphate | cytosol | 3.6.1.8 | WP_005001007.1 | -
RNDR1: Ribonucleoside-diphosphate reductase (ADP) | ADP + Reduced thioredoxin -> DADP + H2O + Oxidized thioredoxin | cytosol | 1.17.4.1 | WP_005003332.1 or WP_084766388.1 or (WP_004999671.1 and WP_084766217.1) | -
DADK: Deoxyadenylate kinase | ATP + DAMP <-> ADP + DADP | cytosol | 2.7.4.3 | WP_004998834.1 or WP_005001835.1 | -
NDPK8: Nucleoside-diphosphate kinase (ATP:dADP) | ATP + DADP <-> ADP + DATP | cytosol | 2.7.4.6 | WP_004998834.1 or WP_040661500.1 | -
NTPP5: Nucleoside triphosphate pyrophosphorylase (datp) | DATP + H2O -> DAMP + H+ + Diphosphate | cytosol | 3.6.1.19 | WP_005000017.1 or WP_005001007.1 | -
NTD6: 5'-nucleotidase (dAMP) | DAMP + H2O -> Deoxyadenosine + Phosphate | cytosol | 3.1.3.89 | WP_004999153.1 | -
DADA: Deoxyadenosine deaminase | Deoxyadenosine + H+ + H2O -> Deoxyinosine + Ammonium | cytosol | 3.5.4.4 | WP_005001227.1 | -
RNDR2: Ribonucleoside-diphosphate reductase (GDP) | GDP + Reduced thioredoxin -> DGDP + H2O + Oxidized thioredoxin | cytosol | 1.17.4.1 | WP_005003332.1 or WP_084766388.1 or (WP_004999671.1 and WP_084766217.1) | -
DGK1: Deoxyguanylate kinase (dGMP:ATP) | ATP + DGMP <-> ADP + DGDP | cytosol | 2.7.4.8 | WP_040661928.1 | -
NDPK5: Nucleoside-diphosphate kinase (ATP:dGDP) | ATP + DGDP <-> ADP + DGTP | cytosol | 2.7.4.6 | WP_004998834.1 or WP_040661500.1 | -
NTPP1: Nucleoside triphosphate pyrophosphorylase (dgtp) | DGTP + H2O -> DGMP + H+ + Diphosphate | cytosol | 3.6.1.19 | WP_005000397.1 or WP_005001007.1 | -
NTD8: 5'-nucleotidase (dGMP) | DGMP + H2O -> Deoxyguanosine + Phosphate | cytosol | 3.1.3.89 | WP_004999153.1 | -
RNDR4: Ribonucleoside-diphosphate reductase (UDP) | Reduced thioredoxin + UDP -> DUDP + H2O + Oxidized thioredoxin | cytosol | 1.17.4.1 | WP_005003332.1 or WP_084766388.1 or (WP_004999671.1 and WP_084766217.1) | -
RNTR1: Ribonucleoside triphosphate reductase  ATP | ATP + Reduced thioredoxin -> DATP + H2O + Oxidized thioredoxin | cytosol | 1.17.4.2 | WP_005002608.1 | -
RNTR2: Ribonucleoside triphosphate reductase  GTP | GTP + Reduced thioredoxin -> DGTP + H2O + Oxidized thioredoxin | cytosol | 1.17.4.2 | WP_005002608.1 | -

Genes: WP_005001227.1, WP_004998834.1, WP_005002203.1, WP_005003389.1, WP_005001231.1, WP_005004429.1, WP_004998556.1, WP_004998716.1, WP_005004627.1, WP_005001835.1, WP_005001512.1, WP_040661928.1, WP_004998861.1, WP_005000153.1, WP_005000406.1, WP_005000689.1, WP_005002220.1, WP_005002417.1, WP_005003937.1, WP_050756052.1, WP_084766293.1, WP_084766331.1, WP_005005034.1, WP_005002683.1, WP_005000017.1, WP_005002585.1, WP_005000984.1, WP_040661570.1, WP_040661500.1, WP_005000494.1, WP_004999153.1, WP_004999245.1, WP_005000397.1, WP_005001007.1, WP_005000555.1, WP_050756043.1, WP_084766205.1, WP_005003332.1, WP_084766388.1, WP_004999671.1, WP_084766217.1, WP_005002608.1, WP_005003347.1, WP_004998455.1, WP_004999121.1, WP_005003407.1